indole-3-acetate biosynthesis II

Organism: Zea mays NC350
Source: MaizeGDB_E2P2_NC350 E2P2 pathway table (computationally predicted pathway/genome database)
The source copy stores no step order; order and directions below are inferred from shared metabolites.

Identifier: PWY-581
Synonyms: auxin biosynthesis; indole-3-acetic acid biosynthesis; IAA de novo synthesis; IAA biosynthesis II
Pathway class: Auxin Biosynthesis
Linked pathways: (1S,2R)-1-C-(indol-3-yl)glycerol 3-phosphate -> L-tryptophan biosynthesis
Evidence in the reference record: experimental
References: PMID 18394997, 18394996, 11209081, 11069706, 8234297

Summary (from the reference record of this pathway):
The phytohormone family of auxins regulates many plant biological processes including cell division, elongation, differentiation, root initiation, tropic responses, flowering, fruit ripening, and senescence [PMID 15749753]. Indole-3-acetic acid (IAA) is the most abundant natural plant auxin. Several tryptophan-dependent pathways have been proposed for the biosynthesis of IAA in plants over the years. While it is now believed that the main pathway consists of only two steps (see indole-3-acetate biosynthesis I), this diagram describes the various other proposals and observations. In addition, acumulation of IAA in Arabidopsis mutants which have tryptophan synthesis blocked at different steps suggests that IAA can be synthesized by a tryptophan independent route. Indole-3-glycerol phosphate is the branching point of the tryptophan independent route [PMID 8234297, 11069706]. IAA can be conjugated to a number of amino acids and other functional groups (see superpathway of indole-3-acetate conjugate biosynthesis). In some cases, these conjugates can be cleaved to release free IAA as well (see indole-3-acetate activation I and indole-3-acetate activation II). Some bacterial plant pathogens, such as Agrobacteria, which carry IAA biosynthesis enzymes on the Ti-plasmid, also produce IAA in a different pathway. One such pathway includes the connversion of tryptophan to indoleacetamide (IAM) and then to IAA through the activity of an IAM hydrolase (see indole-3-acetate biosynthesis III (bacteria) and indole-3-acetate biosynthesis IV (bacteria)). Although the full bacterial pathway is not present in plants, IAM and IAM hydrolase activity have been detected in Arabidopsis thaliana and a number of other plant species, including rice, wheat, and pea (see references in [PMID 17555521].

Reactions in order:
1. L-tryptophan + 2-oxoglutarate <=> (indol-3-yl)pyruvate + L-glutamate (EC 2.6.1.27; TRYPTOPHAN-AMINOTRANSFERASE-RXN)
   enzyme: tryptophan transaminase, encoded by Zm00036ab125470, Zm00036ab126040, Zm00036ab141250, Zm00036ab290610, Zm00036ab292180, Zm00036ab347030, Zm00036ab347310
2. (indol-3-yl)pyruvate + NADPH + dioxygen + H+ => (indol-3-yl)acetate + CO2 + NADP+ + H2O (EC 1.14.13.168; RXNDQC-2)
   enzyme: indole-3-pyruvate monooxygenase, encoded by Zm00036ab005100, Zm00036ab030840, Zm00036ab031740, Zm00036ab031750, Zm00036ab092010, Zm00036ab099730, Zm00036ab101090, Zm00036ab101100, Zm00036ab122450, Zm00036ab139370, Zm00036ab162690, Zm00036ab173880, Zm00036ab173890, Zm00036ab173900, Zm00036ab173910, Zm00036ab173920, Zm00036ab173930, Zm00036ab173940, Zm00036ab173950, Zm00036ab272950, Zm00036ab315610, Zm00036ab343150, Zm00036ab350300, Zm00036ab373100, Zm00036ab407110, Zm00036ab421540, Zm00036ab432150
3. (E)-indol-3-ylacetaldoxime => (indole-3-yl)acetonitrile + H2O (EC 4.8.1.3; RXN-19838)
   enzyme: indoleacetaldoxime dehydratase, encoded by Zm00036ab349570
4. (indole-3-yl)acetonitrile + 2 H2O => (indol-3-yl)acetate + ammonium (EC 3.5.5.1; RXN-1404)
   enzyme: nitrilase, encoded by Zm00036ab191010, Zm00036ab254280, Zm00036ab421680
5. (indol-3-yl)acetamide + H2O => (indol-3-yl)acetate + ammonium (EC 3.5.1.4; RXNN-404)
   enzyme: amidase, encoded by Zm00036ab056310, Zm00036ab112880, Zm00036ab222090, Zm00036ab261490

Genes (42): Zm00036ab125470, Zm00036ab126040, Zm00036ab141250, Zm00036ab290610, Zm00036ab292180, Zm00036ab347030, Zm00036ab347310, Zm00036ab005100, Zm00036ab030840, Zm00036ab031740, Zm00036ab031750, Zm00036ab092010, Zm00036ab099730, Zm00036ab101090, Zm00036ab101100, Zm00036ab122450, Zm00036ab139370, Zm00036ab162690, Zm00036ab173880, Zm00036ab173890, Zm00036ab173900, Zm00036ab173910, Zm00036ab173920, Zm00036ab173930, Zm00036ab173940, Zm00036ab173950, Zm00036ab272950, Zm00036ab315610, Zm00036ab343150, Zm00036ab350300, Zm00036ab373100, Zm00036ab407110, Zm00036ab421540, Zm00036ab432150, Zm00036ab349570, Zm00036ab191010, Zm00036ab254280, Zm00036ab421680, Zm00036ab056310, Zm00036ab112880, Zm00036ab222090, Zm00036ab261490
